Glyoxylate cycle in Flavobacterium omnivorum

Class: Carbohydrate metabolism. Proteins placed by automatic annotation (unreviewed entries).

Sub-pathway: (S)-malate from isocitrate
Step 2 of 2: malate synthase (EC 2.3.3.9). Genes: SAMN04488062_101113 (A0A1G7VQH3)
  glyoxylate + acetyl-CoA + H2O = (S)-malate + CoA + H(+) [RHEA:18181]
